One subsystem of EMBL GEMs Lutimaribacter saemankumensis DSM 28010, a genome-scale metabolic model of Lutimaribacter saemankumensis DSM 28010: 12 reactions and 15 genes.
The model file names no subsystems; reactions are grouped by the subsystem or pathway that their identifiers have in BiGG, VMH, KEGG or MetaCyc, so a group may be only a fragment of its pathway.

reaction | equation | compartment | EC | gene rule | PMID
Allantoate amidinohydrolase  reversible | Allantoate + H2O <-> (-)-Ureidoglycolate + Urea | cytosol | 3.5.3.4 | WP_090029497.1 | -
N-Formyl-L-glutamate amidohydrolase | H2O + N-Formyl-L-glutamate -> Formate + L-Glutamate + 2 H+ | cytosol | 3.5.1.68 | WP_090028649.1 | -
Histidinol-phosphate transaminase | L-Glutamate + 3-(Imidazol-4-yl)-2-oxopropyl phosphate -> 2-Oxoglutarate + L-Histidinol phosphate | cytosol | 2.6.1.9 | WP_090029079.1 | -
Histidinol-phosphatase | H2O + L-Histidinol phosphate -> L-Histidinol + Phosphate | cytosol | 3.1.3.15 | WP_090029347.1 | -
Histidinol dehydrogenase | H2O + L-Histidinol + 2 NAD+ -> 3 H+ + L-Histidine + 2 NADH | cytosol | 1.1.1.23 | WP_090028446.1 or WP_090028451.1 | -
Phosphoribosylpyrophosphate synthetase | ATP + Alpha-D-Ribose 5-phosphate <-> AMP + H+ + 5-Phospho-alpha-D-ribose 1-diphosphate | cytosol | 2.7.6.1 | WP_090029094.1 | -
ATP phosphoribosyltransferase | ATP + 5-Phospho-alpha-D-ribose 1-diphosphate -> Diphosphate + 1-(5-Phosphoribosyl)-ATP | cytosol | 2.4.2.17 | WP_090030462.1 | -
Phosphoribosyl-ATP pyrophosphatase | H2O + 1-(5-Phosphoribosyl)-ATP -> H+ + Diphosphate + 1-(5-Phosphoribosyl)-AMP | cytosol | 3.6.1.31 | WP_090026969.1 or WP_090028230.1 | -
Phosphoribosyl-AMP cyclohydrolase | H2O + 1-(5-Phosphoribosyl)-AMP -> 1-(5-Phosphoribosyl)-5-[(5-phosphoribosylamino)methylideneamino]imidazole-4-carboxamide | cytosol | 3.5.4.19 | WP_090026969.1 or WP_090028230.1 | -
1-(5-phosphoribosyl)-5-[(5-phosphoribosylamino)methylideneamino)imidazole-4-carboxamide isomerase | 1-(5-Phosphoribosyl)-5-[(5-phosphoribosylamino)methylideneamino]imidazole-4-carboxamide <-> 5-[(5-phospho-1-deoxyribulos-1-ylamino)methylideneamino]-1-(5-phosphoribosyl)imidazole-4-carboxamide | cytosol | 5.3.1.16 | WP_090026264.1 or WP_090028234.1 | -
Imidazole-glycerol-3-phosphate synthase | L-Glutamine + 5-[(5-phospho-1-deoxyribulos-1-ylamino)methylideneamino]-1-(5-phosphoribosyl)imidazole-4-carboxamide -> 5-Amino-1-(5-Phospho-D-ribosyl)imidazole-4-carboxamide + D-erythro-1-(Imidazol-4-yl)glycerol 3-phosphate + L-Glutamate + H+ | cytosol | 4.1.3.- | WP_090028231.1 and WP_090028238.1 | -
Imidazoleglycerol-phosphate dehydratase | D-erythro-1-(Imidazol-4-yl)glycerol 3-phosphate -> H2O + 3-(Imidazol-4-yl)-2-oxopropyl phosphate | cytosol | 4.2.1.19 | WP_090028239.1 | -

Subsystem: Histidine metabolism